EMBL GEMs Bacillus trypoxylicola KCTC 13244: Glycolysis
Organism: Bacillus trypoxylicola KCTC 13244
3 reactions and 2 genes.
The model file names no subsystems; reactions are grouped by the subsystem or pathway that their identifiers have in BiGG, VMH, KEGG or MetaCyc, so a group may be only a fragment of its pathway.

1. Dehydrogluconokinase (2DHGLCK), EC 2.7.1.13
   ATP + 2 H+ + 2-Dehydro-D-gluconate -> ADP + 6-Phospho-2-dehydro-D-gluconate  (cytosol)
   Genes: WP_061947412.1

2. Phosphogluconate 2 dehydrogenase (PGLCNDH), EC 1.1.1.43
   NADPH + 6-Phospho-2-dehydro-D-gluconate <-> 6-Phospho-D-gluconate + 2 H+ + NADP+  (cytosol)
   Genes: WP_061950093.1

3. GADktpp, EC 1.1.99.3
   FAD [cytosol] + D-Gluconate [periplasm] <-> FADH2 [cytosol] + 2-Dehydro-D-gluconate [periplasm]